# Aminoacyl-tRNA biosynthesis - Sporanaerobacter sp. UW_FK_SPOR1_1
KEGG pathway spok00970
Organism: Sporanaerobacter sp. UW_FK_SPOR1_1 (Prokaryotes > Bacteria > other Bacillota > Sporanaerobacter)
The steps and any description are KEGG's general ones. This genome's genes are matched to them by orthology.
Only part of this genome's gene assignments is listed here.
Class: Genetic Information Processing > Translation

## Reactions
  L-Tyrosine => L-Tyrosyl-tRNA(Tyr). ATP + L-Tyrosine + tRNA(Tyr) <=> AMP + Diphosphate + L-Tyrosyl-tRNA(Tyr) (R02918, EC 6.1.1.1). Catalysed by tyrosyl-tRNA synthetase: tyrS (ACFWUA_06350).
  L-Arginine => L-Arginyl-tRNA(Arg). ATP + L-Arginine + tRNA(Arg) <=> AMP + Diphosphate + L-Arginyl-tRNA(Arg) (R03646, EC 6.1.1.19). Catalysed by arginyl-tRNA synthetase: argS (ACFWUA_00120).
  L-Asparagine => L-Asparaginyl-tRNA(Asn). ATP + L-Asparagine + tRNA(Asn) <=> AMP + Diphosphate + L-Asparaginyl-tRNA(Asn) (R03648, EC 6.1.1.22). Catalysed by asparaginyl-tRNA synthetase: asnS (ACFWUA_09805).
  L-Asparaginyl-tRNA(Asn) => L-Aspartyl-tRNA(Asn). L-Asparaginyl-tRNA(Asn) + L-Glutamate + Orthophosphate + ADP <=> L-Aspartyl-tRNA(Asn) + L-Glutamine + ATP + H2O (R04212, EC 6.3.5.6). Catalysed by aspartyl-tRNA(Asn)/glutamyl-tRNA(Gln) amidotransferase subunit B: gatB (ACFWUA_02210); aspartyl-tRNA(Asn)/glutamyl-tRNA(Gln) amidotransferase subunit C: gatC (ACFWUA_02220).
  L-Cysteine => L-Cysteinyl-tRNA(Cys). ATP + L-Cysteine + tRNA(Cys) <=> AMP + Diphosphate + L-Cysteinyl-tRNA(Cys) (R03650, EC 6.1.1.16). Catalysed by cysteinyl-tRNA synthetase: cysS (ACFWUA_06855).
  L-Glutamate => L-Glutamyl-tRNA(Gln). ATP + L-Glutamate + tRNA(Gln) <=> AMP + Diphosphate + L-Glutamyl-tRNA(Gln) (R03651, EC 6.1.1.24). Catalysed by nondiscriminating glutamyl-tRNA synthetase: gltX (ACFWUA_06845).
  Glutaminyl-tRNA => L-Glutamyl-tRNA(Gln). Glutaminyl-tRNA + L-Glutamate + Orthophosphate + ADP <=> L-Glutamyl-tRNA(Gln) + L-Glutamine + ATP + H2O (R03905, EC 6.3.5.7). Catalysed by aspartyl-tRNA(Asn)/glutamyl-tRNA(Gln) amidotransferase subunit B: gatB; aspartyl-tRNA(Asn)/glutamyl-tRNA(Gln) amidotransferase subunit C: gatC.
  L-Histidine => L-Histidyl-tRNA(His). ATP + L-Histidine + tRNA(His) <=> AMP + Diphosphate + L-Histidyl-tRNA(His) (R03655, EC 6.1.1.21). Catalysed by histidyl-tRNA synthetase: hisS (ACFWUA_00195).
  L-Isoleucine => L-Isoleucyl-tRNA(Ile). ATP + L-Isoleucine + tRNA(Ile) <=> AMP + Diphosphate + L-Isoleucyl-tRNA(Ile) (R03656, EC 6.1.1.5). Catalysed by isoleucyl-tRNA synthetase: ileS (ACFWUA_06720).
  L-Leucine => L-Leucyl-tRNA. ATP + L-Leucine + tRNA(Leu) <=> AMP + Diphosphate + L-Leucyl-tRNA (R03657, EC 6.1.1.4). Catalysed by leucyl-tRNA synthetase: leuS (ACFWUA_09810).
  L-Lysine => L-Lysyl-tRNA. ATP + L-Lysine + tRNA(Lys) <=> AMP + Diphosphate + L-Lysyl-tRNA (R03658, EC 6.1.1.6). Catalysed by lysyl-tRNA synthetase, class II: lysS (ACFWUA_06590).
  L-Phenylalanine => L-Phenylalanyl-tRNA(Phe). ATP + L-Phenylalanine + tRNA(Phe) <=> AMP + Diphosphate + L-Phenylalanyl-tRNA(Phe) (R03660, EC 6.1.1.20). Catalysed by phenylalanyl-tRNA synthetase alpha chain: pheS (ACFWUA_00145); phenylalanyl-tRNA synthetase beta chain: pheT (ACFWUA_00140).
  L-Proline => L-Prolyl-tRNA(Pro). ATP + L-Proline + tRNA(Pro) <=> AMP + Diphosphate + L-Prolyl-tRNA(Pro) (R03661, EC 6.1.1.15). Catalysed by prolyl-tRNA synthetase: ACFWUA_06810.
  L-Serine => L-Seryl-tRNA(Ser). ATP + L-Serine + tRNA(Ser) <=> AMP + Diphosphate + L-Seryl-tRNA(Ser) (R03662, EC 6.1.1.11). Catalysed by seryl-tRNA synthetase: serS (ACFWUA_04605).
  L-Threonine => L-Threonyl-tRNA(Thr). ATP + L-Threonine + tRNA(Thr) <=> AMP + Diphosphate + L-Threonyl-tRNA(Thr) (R03663, EC 6.1.1.3). Catalysed by threonyl-tRNA synthetase: thrS (ACFWUA_00190).
  L-Tryptophan => L-Tryptophanyl-tRNA(Trp). ATP + L-Tryptophan + tRNA(Trp) <=> AMP + Diphosphate + L-Tryptophanyl-tRNA(Trp) (R03664, EC 6.1.1.2). Catalysed by tryptophanyl-tRNA synthetase: trpS (ACFWUA_00365).
  L-Aspartate => L-Aspartyl-tRNA(Asp). tRNA(Asp) + L-Aspartate + ATP <=> L-Aspartyl-tRNA(Asp) + Diphosphate + AMP (R05577, EC 6.1.1.12). Catalysed by aspartyl-tRNA synthetase: aspS (ACFWUA_11265).
  L-Glutamate => L-Glutamyl-tRNA(Glu). tRNA(Glu) + L-Glutamate + ATP <=> L-Glutamyl-tRNA(Glu) + Diphosphate + AMP (R05578, EC 6.1.1.17, 6.1.1.24). Catalysed by glutamyl-tRNA synthetase: gltX (ACFWUA_04465); nondiscriminating glutamyl-tRNA synthetase: gltX.
  L-Serine => L-Seryl-tRNA(Sec). ATP + L-Serine + tRNA(Sec) <=> AMP + Diphosphate + L-Seryl-tRNA(Sec) (R08218, EC 6.1.1.11). Catalysed by seryl-tRNA synthetase: serS.
  L-Seryl-tRNA(Sec) => L-Selenocysteinyl-tRNA(Sec). L-Seryl-tRNA(Sec) + Selenophosphoric acid <=> L-Selenocysteinyl-tRNA(Sec) + Orthophosphate (R08219, EC 2.9.1.1). Catalysed by L-seryl-tRNA(Ser) seleniumtransferase: selA (ACFWUA_09105).

## Other genes on the map
  trnN (ACFWUA_00065): tRNA Asn [K14220]
  trnN (ACFWUA_08595): tRNA Asn [K14220]
  trnD (ACFWUA_00035): tRNA Asp [K14221]
  trnD (ACFWUA_08620): tRNA Asp [K14221]
  trnC (ACFWUA_00010): tRNA Cys [K14222]
  trnC (ACFWUA_00210): tRNA Cys [K14222]
  trnQ (ACFWUA_04455): tRNA Gln [K14223]
  trnQ (ACFWUA_08645): tRNA Gln [K14223]
  trnH (ACFWUA_02135): tRNA His [K14226]
  trnI (ACFWUA_06615): tRNA Ile [K14227]
  trnI (ACFWUA_08680): tRNA Ile [K14227]
  trnF (ACFWUA_00220): tRNA Phe [K14231]
  trnF (ACFWUA_08690): tRNA Phe [K14231]
  trnW (ACFWUA_08670): tRNA Trp [K14235]
  trnY (ACFWUA_00025): tRNA Tyr [K14236]
  trnY (ACFWUA_08630): tRNA Tyr [K14236]
  trnU (ACFWUA_09130): tRNA Sec [K14238]
